Organism: Paractinoplanes brasiliensis. Proteins placed by automatic annotation (unreviewed entries).

Member: thymidylate synthase (EC 2.1.1.45). Genes: thyA (C8E87_4613, A0A4R6JVV1)
  dUMP + (6R)-5,10-methylene-5,6,7,8-tetrahydrofolate = 7,8-dihydrofolate + dTMP [RHEA:12104]

Pathway: dTTP biosynthesis (pyrimidine metabolism) in Paractinoplanes brasiliensis.
